A KEGG organism pathway
Organism: Swingsia samuiensis (Prokaryotes > Bacteria > Alphaproteobacteria > Swingsia)
The steps and any description are KEGG's general ones. This genome's genes are matched to them by orthology.

Reaction sequence 1 (genes listed for only part of it)
1) D-Glyceraldehyde 3-phosphate + Pyruvate <=> 1-Deoxy-D-xylulose 5-phosphate. Pyruvate + D-Glyceraldehyde 3-phosphate <=> 1-Deoxy-D-xylulose 5-phosphate + CO2 (R05636, EC 2.2.1.7). Catalysed by 1-deoxy-D-xylulose-5-phosphate synthase: E3D00_01400.
2) 1-Deoxy-D-xylulose 5-phosphate => 2-C-Methyl-D-erythritol 4-phosphate. 2-C-Methyl-D-erythritol 4-phosphate + NADP+ <=> 1-Deoxy-D-xylulose 5-phosphate + NADPH + H+ (R05688, EC 1.1.1.267). Catalysed by 1-deoxy-D-xylulose-5-phosphate reductoisomerase: E3D00_08080.
3) 2-C-Methyl-D-erythritol 4-phosphate => 4-(Cytidine 5'-diphospho)-2-C-methyl-D-erythritol. 2-C-Methyl-D-erythritol 4-phosphate + CTP <=> 4-(Cytidine 5'-diphospho)-2-C-methyl-D-erythritol + Diphosphate (R05633, EC 2.7.7.60). Catalysed by 2-C-methyl-D-erythritol 4-phosphate cytidylyltransferase / 2-C-methyl-D-erythritol 2,4-cyclodiphosphate synthase: E3D00_06660.
4) 4-(Cytidine 5'-diphospho)-2-C-methyl-D-erythritol => 2-Phospho-4-(cytidine 5'-diphospho)-2-C-methyl-D-erythritol. 4-(Cytidine 5'-diphospho)-2-C-methyl-D-erythritol + ATP <=> 2-Phospho-4-(cytidine 5'-diphospho)-2-C-methyl-D-erythritol + ADP (R05634, EC 2.7.1.148). Catalysed by 4-diphosphocytidyl-2-C-methyl-D-erythritol kinase: E3D00_02440.
5) 2-Phospho-4-(cytidine 5'-diphospho)-2-C-methyl-D-erythritol => 2-C-Methyl-D-erythritol 2,4-cyclodiphosphate. 2-Phospho-4-(cytidine 5'-diphospho)-2-C-methyl-D-erythritol <=> 2-C-Methyl-D-erythritol 2,4-cyclodiphosphate + CMP (R05637, EC 4.6.1.12). Catalysed by 2-C-methyl-D-erythritol 4-phosphate cytidylyltransferase / 2-C-methyl-D-erythritol 2,4-cyclodiphosphate synthase: E3D00_06660.
6) 2-C-Methyl-D-erythritol 2,4-cyclodiphosphate => 1-Hydroxy-2-methyl-2-butenyl 4-diphosphate. 2-C-Methyl-D-erythritol 2,4-cyclodiphosphate + 2 Reduced ferredoxin <=> 1-Hydroxy-2-methyl-2-butenyl 4-diphosphate + H2O + 2 Oxidized ferredoxin (R08689, EC 1.17.7.1). Catalysed by (E)-4-hydroxy-3-methylbut-2-enyl-diphosphate synthase: ispG (E3D00_00185). Alternatively: 1-Hydroxy-2-methyl-2-butenyl 4-diphosphate + H2O + Oxidized flavodoxin <=> 2-C-Methyl-D-erythritol 2,4-cyclodiphosphate + Reduced flavodoxin (R10859, EC 1.17.7.3). Catalysed by (E)-4-hydroxy-3-methylbut-2-enyl-diphosphate synthase: ispG.
7) 1-Hydroxy-2-methyl-2-butenyl 4-diphosphate => Isopentenyl diphosphate. 1-Hydroxy-2-methyl-2-butenyl 4-diphosphate + 2 Reduced ferredoxin + 2 H+ <=> Isopentenyl diphosphate + 2 Oxidized ferredoxin + H2O (R05884, EC 1.17.7.4). Catalysed by 4-hydroxy-3-methylbut-2-en-1-yl diphosphate reductase: ispH (E3D00_00915).
8) Isopentenyl diphosphate <=> Dimethylallyl diphosphate. Reaction R01123. No gene is listed for this step.

Reaction sequence 2 (genes listed for only part of it)
1) Dimethylallyl diphosphate + Isopentenyl diphosphate => Geranyl diphosphate. Dimethylallyl diphosphate + Isopentenyl diphosphate <=> Diphosphate + Geranyl diphosphate (R01658, EC 2.5.1.1). Catalysed by farnesyl diphosphate synthase: E3D00_01395.
2) Geranyl diphosphate + Isopentenyl diphosphate => trans,trans-Farnesyl diphosphate. Geranyl diphosphate + Isopentenyl diphosphate <=> Diphosphate + trans,trans-Farnesyl diphosphate (R02003, EC 2.5.1.10). Catalysed by farnesyl diphosphate synthase: E3D00_01395.
3) trans,trans-Farnesyl diphosphate + Isopentenyl diphosphate => Geranylgeranyl diphosphate. Reaction R02061. No gene is listed for this step.

Further reactions
- 1-Hydroxy-2-methyl-2-butenyl 4-diphosphate => Dimethylallyl diphosphate. Dimethylallyl diphosphate + 2 Oxidized ferredoxin + H2O <=> 1-Hydroxy-2-methyl-2-butenyl 4-diphosphate + 2 Reduced ferredoxin + 2 H+ (R08210, EC 1.17.7.4). Catalysed by 4-hydroxy-3-methylbut-2-en-1-yl diphosphate reductase: ispH.
- trans,trans-Farnesyl diphosphate => di-trans,poly-cis-Undecaprenyl diphosphate. trans,trans-Farnesyl diphosphate + 8 Isopentenyl diphosphate <=> di-trans,poly-cis-Undecaprenyl diphosphate + 8 Diphosphate (R06447, EC 2.5.1.31). Catalysed by undecaprenyl diphosphate synthase: uppS (E3D00_08070).
- trans,trans-Farnesyl diphosphate => all-trans-Octaprenyl diphosphate. trans,trans-Farnesyl diphosphate + 5 Isopentenyl diphosphate <=> all-trans-Octaprenyl diphosphate + 5 Diphosphate (R09248, EC 2.5.1.90). Catalysed by octaprenyl-diphosphate synthase: E3D00_08890.

Compounds on the reference map, across all species
Pyruvate; Acetyl-CoA; D-Glyceraldehyde 3-phosphate; Isopentenyl diphosphate; Dimethylallyl diphosphate; Acetoacetyl-CoA; Geranyl diphosphate; Geranylgeranyl diphosphate; (S)-3-Hydroxy-3-methylglutaryl-CoA; (R)-Mevalonate; trans,trans-Farnesyl diphosphate; (R)-5-Phosphomevalonate; (2E,6E)-Farnesol; (R)-5-Diphosphomevalonate; all-trans-Hexaprenyl diphosphate; cis-1,4-Polyisoprene; 2-trans,6-trans-Farnesal; all-trans-Nonaprenyl diphosphate; all-trans-Octaprenyl diphosphate; all-trans-Heptaprenyl diphosphate; Protein C-terminal S-farnesyl-L-cysteine; di-trans,poly-cis-Undecaprenyl diphosphate; Protein C-terminal S-farnesyl-L-cysteine methyl ester; Phytyl diphosphate; ditrans,polycis-Polyprenyl diphosphate; Polyprenol; 2-C-Methyl-D-erythritol 4-phosphate; 4-(Cytidine 5'-diphospho)-2-C-methyl-D-erythritol; 2-Phospho-4-(cytidine 5'-diphospho)-2-C-methyl-D-erythritol; 1-Deoxy-D-xylulose 5-phosphate; 2-C-Methyl-D-erythritol 2,4-cyclodiphosphate; 1-Hydroxy-2-methyl-2-butenyl 4-diphosphate; Isoprene; 2-cis,6-trans-Farnesyl diphosphate; all-trans-Decaprenyl diphosphate; trans,octacis-Decaprenyl diphosphate; Farnesylcysteine; 2-cis,6-cis-Farnesyl diphosphate; tritrans,heptacis-Undecaprenyl diphosphate; trans,polycis-Polyprenyl diphosphate; S-Farnesyl protein; trans,trans-Farnesyl phosphate; Isopentenyl phosphate; (R)-Mevalonate 3-phosphate; (R)-Mevalonate 3,5-bisphosphate; trans-Anhydromevalonate 5-phosphate

The pathway described above: Terpenoid backbone biosynthesis - Swingsia samuiensis
KEGG pathway ssam00900
Class: Metabolism > Metabolism of terpenoids and polyketides

Terpenoids, also known as isoprenoids, are a large class of natural products consisting of isoprene (C5) units. There are two biosynthetic pathways, the mevalonate pathway and the non-mevalonate pathway or the MEP/DOXP pathway, for the terpenoid building blocks: isopentenyl diphosphate (IPP) and dimethylallyl diphosphate (DMAPP). The action of prenyltransferases then generates higher-order building blocks: geranyl diphosphate (GPP), farsenyl diphosphate (FPP), and geranylgeranyl diphosphate (GGPP), which are the precursors of monoterpenoids (C10), sesquiterpenoids (C15), and diterpenoids (C20), respectively. Condensation of these building blocks gives rise to the precursors of sterols (C30) and carotenoids (C40). The MEP/DOXP pathway is absent in higher animals and fungi, but in green plants the MEP/DOXP and mevalonate pathways co-exist in separate cellular compartments. The MEP/DOXP pathway, operating in the plastids, is responsible for the formation of essential oil monoterpenes and linalyl acetate, some sesquiterpenes, diterpenes, and carotenoids and phytol. The mevalonate pathway, operating in the cytosol, gives rise to triterpenes, sterols, and most sesquiterpenes.

Related pathways
- Glycolysis / Gluconeogenesis; Ubiquinone and other terpenoid-quinone biosynthesis; Cysteine and methionine metabolism; Sesquiterpenoid and triterpenoid biosynthesis
